Fatty Acid Degradation in Bacteroides coprophilus (metagenomic species pangenome msp_0114)
Subsystem of Gut microbiome atlas model msp_0114, a genome-scale metabolic model of Bacteroides coprophilus (metagenomic species pangenome msp_0114). It holds 11 reactions.
The model file names no subsystems; reactions are grouped by the subsystem or pathway that their identifiers have in BiGG, VMH, KEGG or MetaCyc, so a group may be only a fragment of its pathway.

1. Acetyl-CoA:acetyl-CoA C-acetyltransferase (rxn00178), EC 2.3.1.16, 2.3.1.9
   CoA + Acetoacetyl-CoA => 2 Acetyl-CoA  (cytosol)

2. Palmitoyl-CoA:oxygen 2-oxidoreductase (rxn00946), EC 1.3.3.6, 1.3.99.3, 1.3.99.13, 1.3.99.-
   FADH2 + (2E)-Hexadecenoyl-CoA => FAD + Palmitoyl-CoA  (cytosol)

3. (S)-3-Hydroxybutanoyl-CoA hydro-lyase (rxn02167), EC 4.2.1.17
   (S)-3-Hydroxybutyryl-CoA <=> H2O + Crotonyl-CoA  (cytosol)

4. Butanoyl-CoA:oxygen 2-oxidoreductase (rxn00872), EC 1.3.3.6, 1.3.99.2, 1.3.99.3, 1.3.99.-
   Crotonyl-CoA + FADH2 => FAD + Butyryl-CoA  (cytosol)

5. Octanoyl-CoA:oxygen 2-oxidoreductase (rxn02679), EC 1.3.3.6, 1.3.99.3, 1.3.99.13, 1.3.99.-
   FADH2 + (2E)-Octenoyl-CoA => FAD + Octanoyl-CoA  (cytosol)

6. Lauroyl-CoA:(acceptor) 2,3-oxidoreductase (rxn02720), EC 1.3.3.6, 1.3.99.3, 1.3.99.13, 1.3.99.-
   FADH2 + (2E)-Dodecenoyl-CoA => FAD + Lauroyl-CoA  (cytosol)

7. Tetradecanoyl-CoA:(acceptor) 2,3-oxidoreductase (rxn02803), EC 1.3.3.6, 1.3.99.3, 1.3.99.13, 1.3.99.-
   FADH2 + (2E)-Tetradecenoyl-CoA => FAD + Myristoyl-CoA  (cytosol)

8. Hexanoyl-CoA:(acceptor) 2,3-oxidoreductase (rxn03251), EC 1.3.3.6, 1.3.99.2, 1.3.99.3, 1.3.99.13, 1.3.99.-
   FADH2 + (2E)-Hexenoyl-CoA => FAD + Hexanoyl-CoA  (cytosol)

9. Decanoyl-CoA:(acceptor) 2,3-oxidoreductase (rxn03253), EC 1.3.3.6, 1.3.99.3, 1.3.99.13, 1.3.99.-
   FADH2 + (2E)-Decenoyl-CoA => FAD + Decanoyl-CoA  (cytosol)

10. primary_alcohol:NAD+ oxidoreductase (rxn05871), EC 1.1.1.1, 1.1.1.71
   NADH + H+ + RCHO => NAD + 1-Alcohol  (cytosol)

11. Rubredoxin:NAD+ oxidoreductase (rxn06071), EC 1.18.1.1, 1.18.1.4
   NAD + Reduced rubredoxin <=> NADH + H+ + Oxidized rubredoxin  (cytosol)